RNA biosynthesis > transcriptional regulation > MYB  transcription factor superfamily > transcription factor (MYB)
Coffea canephora, MapMan bin assignment (PLAZA 5.0)

Identifier: 15.5.2.1
Parent bin: RNA biosynthesis > transcriptional regulation > MYB  transcription factor superfamily

Genes assigned to this bin (93):
- Cc00_g08050
- Cc00_g11590
- Cc00_g16600
- Cc00_g19890
- Cc00_g21210
- Cc01_g07440
- Cc01_g10490
- Cc01_g12280
- Cc01_g14030
- Cc01_g18370
- Cc01_g21250
- Cc02_g03030
- Cc02_g03050
- Cc02_g07090
- Cc02_g08940
- Cc02_g12210
- Cc02_g12330
- Cc02_g15520
- Cc02_g15530
- Cc02_g16270
- Cc02_g24840
- Cc02_g27930
- Cc02_g36000
- Cc02_g37750
- Cc03_g01140
- Cc03_g05520
- Cc03_g06560
- Cc04_g01360
- Cc04_g01380
- Cc04_g01770
- Cc04_g09080
- Cc04_g11760
- Cc04_g14230
- Cc04_g16000
- Cc04_g16640
- Cc05_g04370
- Cc05_g05740
- Cc05_g05870
- Cc05_g05880
- Cc05_g05900
- Cc05_g05910
- Cc05_g06000
- Cc05_g13920
- Cc05_g15570
- Cc05_g16290
- Cc06_g01890
- Cc06_g02630
- Cc06_g04300
- Cc06_g04470
- Cc06_g07950
- Cc06_g13520
- Cc06_g17200
- Cc06_g21040
- Cc07_g02010
- Cc07_g03350
- Cc07_g03580
- Cc07_g04430
- Cc07_g06450
- Cc07_g07500
- Cc07_g08030
- Cc07_g09050
- Cc07_g13370
- Cc07_g15050
- Cc07_g15700
- Cc08_g01850
- Cc08_g03040
- Cc08_g03060
- Cc08_g03070
- Cc08_g03080
- Cc08_g03110
- Cc08_g04480
- Cc08_g09030
- Cc08_g12080
- Cc08_g12180
- Cc08_g13110
- Cc08_g14220
- Cc08_g15180
- Cc08_g16530
- Cc09_g04740
- Cc10_g03870
- Cc10_g04940
- Cc10_g07170
- Cc10_g07810
- Cc10_g10310
- Cc10_g13160
- Cc11_g03070
- Cc11_g08820
- Cc11_g08830
- Cc11_g09930
- Cc11_g12690
- Cc11_g12850
- Cc11_g13330
- Cc11_g16370
